Central Metabolism in Arthrobacter subterraneus NP 1H
Subsystem of EMBL GEMs Arthrobacter subterraneus NP 1H, a genome-scale metabolic model of Arthrobacter subterraneus NP 1H. It holds 3 reactions and 6 genes.
The model file names no subsystems; reactions are grouped by the subsystem or pathway that their identifiers have in BiGG, VMH, KEGG or MetaCyc, so a group may be only a fragment of its pathway.

1. Glycerol-3-phosphate dehydrogenase (FAD) (G3PD), EC 1.1.99.5
   FAD + Glycerol 3-phosphate → Dihydroxyacetone phosphate + FADH2  (cytosol)
   Genes: WP_090584853.1

2. Inositol 2-dehydrogenase (INS2D), EC 1.1.1.18
   Myo-Inositol + NAD+ → H+ + NADH + 2-Inosose  (cytosol)
   Genes: WP_090584080.1 or WP_090585722.1 or WP_090585747.1

3. 3-oxoacid CoA-transferase (Succinyl-CoA: acetoacetate) (OCOAT1), EC 2.8.3.5
   Acetoacetate + Succinyl-CoA → Acetoacetyl-CoA + Succinate  (cytosol)
   Genes: WP_026545439.1 and WP_090585347.1

Genes: WP_090584853.1, WP_090584080.1, WP_090585722.1, WP_090585747.1, WP_026545439.1, WP_090585347.1